Tyrosine metabolism - Gracilibacillus salitolerans
KEGG pathway grc00350
Organism: Gracilibacillus salitolerans (Prokaryotes > Bacteria > Bacilli > Gracilibacillus)
Derived from the reference map by orthology, which does not show that the pathway is active here.
Class: Metabolism > Amino acid metabolism

[Reactions]
* L-Tyrosine <=> 3-(4-Hydroxyphenyl)pyruvate. L-Tyrosine + 2-Oxoglutarate <=> 3-(4-Hydroxyphenyl)pyruvate + L-Glutamate (R00734, EC 2.6.1.1, 2.6.1.9). Catalysed by aspartate aminotransferase: GI584_12295; histidinol-phosphate aminotransferase: GI584_12425.
* 3-Fumarylpyruvate => Pyruvate + Fumarate. 3-Fumarylpyruvate + H2O <=> Fumarate + Pyruvate (R01085, EC 3.7.1.5). Catalysed by acylpyruvate hydrolase: GI584_22130.
* 4-Hydroxyphenylacetate => 3,4-Dihydroxyphenylacetate. 4-Hydroxyphenylacetate + Oxygen + NADH + H+ <=> 3,4-Dihydroxyphenylacetate + NAD+ + H2O (R02698, EC 1.14.14.9). Catalysed by 4-hydroxyphenylacetate 3-monooxygenase: hpaB (GI584_18890).
* 3-Hydroxyphenylacetate => 3,4-Dihydroxyphenylacetate. 3-Hydroxyphenylacetate + Oxygen + NADH + H+ <=> 3,4-Dihydroxyphenylacetate + NAD+ + H2O (R03299, EC 1.14.14.9). Catalysed by 4-hydroxyphenylacetate 3-monooxygenase: hpaB.
* 3,4-Dihydroxyphenylethyleneglycol <=> 3,4-Dihydroxymandelaldehyde. 3,4-Dihydroxyphenylethyleneglycol + NAD+ <=> 3,4-Dihydroxymandelaldehyde + NADH + H+ (R04880, EC 1.1.1.1). Catalysed by S-(hydroxymethyl)glutathione dehydrogenase / alcohol dehydrogenase: GI584_13700; acetaldehyde dehydrogenase / alcohol dehydrogenase: adhE (GI584_02875).
